Organism: Nymphaea colorata

Inferred computationally, by protein orthology, from the curated rice pathway; names of forms and residue numbers follow that pathway's proteins.

Steps, following the curated links (steps without a link are placed after those that make their inputs):

(1) Phenylalanine ammonia-lyase
L-Phe => NH3 + trans-cinnamate
Compartment: cytosol
Catalysed by: Homologues of phenylalanine ammonia-lyase (LOC_OS04G43760.1), phenylalanine ammonia-lyase activity (EC 4.3.1.24)
Where:
  L-Phe = L-phenylalanine zwitterion
  trans-cinnamate = trans-cinnamic acid
  Homologues of phenylalanine ammonia-lyase (LOC_OS04G43760.1) = any of NC4G0237070, NC12G0249400
Follows, from another pathway: aromatic amino acid transferase
Leads to: step 2

(2) Trans-cinnamate 4-monooxygenase
trans-cinnamate + O2 + NADPH + H+ => H2O + NADP+ + 4-coumarate
Compartment: cytosol
Catalysed by: Homologues of cytochrome P450 (LOC_OS05G25640.1), trans-cinnamate 4-monooxygenase activity (EC 1.14.14.91)
Where:
  4-coumarate = trans-4-coumaric acid
  Homologues of cytochrome P450 (LOC_OS05G25640.1) = any of NC10G0046420, NC5G0183540

(3) ferulate+coenzyme A+ATP->feruloyl-CoA+AMP+diphosphate
ATP + CoA-SH + ferulate => AMP + PPi + feruloyl-CoA
Compartment: cytosol
Catalysed by: AMP-binding domain containing protein (LOC_OS02G46970.1), CoA-ligase activity
Where:
  CoA-SH = coenzyme A(4-)
  ferulate = trans-ferulic acid
  feruloyl-CoA = trans-feruloyl-CoA
  AMP-binding domain containing protein (LOC_OS02G46970.1) = any of NC4G0022380, Homologues of 4 coumarate-CoA ligase like 1 (LOC_OS08G14760.1)
  Homologues of 4 coumarate-CoA ligase like 1 (LOC_OS08G14760.1) = any of NC3G0225810, NC3G0225780

(4) caffeate+coenzyme A+ATP->caffeoyl-CoA+AMP+diphosphate
ATP + CoA-SH + caffeate => AMP + PPi + caffeoyl-CoA
Compartment: cytosol
Catalysed by: AMP-binding domain containing protein (LOC_OS02G46970.1), CoA-ligase activity
Where:
  caffeate = cis-caffeic acid

Participating genes (7): NC10G0046420, NC12G0249400, NC3G0225780, NC3G0225810, NC4G0022380, NC4G0237070, NC5G0183540

Pathway: Suberin biosynthesis
Plant Reactome R-NCO-1119418; GO: suberin biosynthetic process (GO:0010345)

Parent pathway: Secondary metabolism